CA1P biosynthesis

Organism: Zea mays NC350
Source: MaizeGDB_E2P2_NC350 E2P2 pathway table (computationally predicted pathway/genome database)

Identifier: PWYQT-4433
Synonyms: 2-carboxy-D-arabinitol 1-phosphate biosynthesis
Pathway class: Sugar Derivative Biosynthesis

Summary (from the reference record of this pathway):
General Information: 2-carboxy-D-arabinitol 1-phosphate (CA1P) limits photosynthetic CO2 assimilation at low light because it is a potent, naturally occurring inhibitor of Rubisco (ribulose-1,5-bisphosphate carboxylase/oxygenase; see Calvin-Benson-Bassham cycle). Indeed, Rubisco is only active when an essential lysine residue within the large subunit is carbamylated with CO2 followed by coordination of Mg2+ to form a ternary complex at the catalytic site [PMID 11848907]. CA1P is a naturally occurring analogue of the transition-state of the carboxylase reaction. Its tight binding to the active site of carbamylated Rubisco inhibits the enzyme's catalytic activity [PMID 16593807]. CA1P is important in the diurnal regulation of photosynthesis, particularly during periods of low irradiance or darkness. On transition from dark to light, Rubisco activase promotes the release of CA1P from the catalytic site of Rubisco, and free CA1P is rendered noninhibitory by the action of a light-activated CA1P-phosphatase. CA1P has been shown to be synthesized in a variety of plant species including Arabidopsis thaliana [PMID 16668153] but its biosynthetic pathway has only been determined by radiotracer experiments [PMID 16669073, 11917127] and no enzymes of this biosynthetic process have been characterized.

Reactions in order:
1. β-D-fructofuranose 1,6-bisphosphate => hamamelose-2^1,5-bisphosphate (RXNQT-4146)
   no enzyme is linked to this step in the database
2. hamamelose-2^1,5-bisphosphate + 2 H2O => hamamelose + 2 phosphate (RXNQT-4147)
   no enzyme is linked to this step in the database
3. hamamelose => 2-carboxy-D-arabinitol (RXNQT-4148)
   no enzyme is linked to this step in the database
4. H2O + 2-carboxy-D-arabinitol 1-phosphate => phosphate + 2-carboxy-D-arabinitol (EC 3.1.3.63; 2-CARBOXY-D-ARABINITOL-1-PHOSPHATASE-RXN)
   enzyme: 2-carboxy-D-arabinitol-1-phosphatase, encoded by Zm00036ab202380

Genes (1): Zm00036ab202380
